Chorismate biosynthesis in Mycobacteroides stephanolepidis

Class: Metabolic intermediate biosynthesis. Proteins placed by automatic annotation (unreviewed entries).

Sub-pathway: chorismate from D-erythrose 4-phosphate and phosphoenolpyruvate
Step 1 of 7: 3-deoxy-7-phosphoheptulonate synthase (EC 2.5.1.54). Genes: MSTE_01924 (A0A1Z4EWB3)
  D-erythrose 4-phosphate + phosphoenolpyruvate + H2O = 7-phospho-2-dehydro-3-deoxy-D-arabino-heptonate + phosphate [RHEA:14717]
Step 2 of 7: 3-dehydroquinate synthase (EC 4.2.3.4). Genes: aroB (MSTE_02791, A0A1Z4EYR7)
  7-phospho-2-dehydro-3-deoxy-D-arabino-heptonate = 3-dehydroquinate + phosphate [RHEA:21968]
Step 3 of 7: 3-dehydroquinate dehydratase (EC 4.2.1.10). Genes: aroQ (MSTE_02790, A0A1Z4EYR3)
  3-dehydroquinate = 3-dehydroshikimate + H2O [RHEA:21096]
Step 5 of 7: shikimate kinase (EC 2.7.1.71). Genes: aroK (MSTE_02792, A0A1Z4EYT6)
  shikimate + ATP = 3-phosphoshikimate + ADP + H(+) [RHEA:13121]
Step 6 of 7: 3-phosphoshikimate 1-carboxyvinyltransferase (EC 2.5.1.19). Genes: aroA (MSTE_03704, A0A1Z4F1D8)
  3-phosphoshikimate + phosphoenolpyruvate = 5-O-(1-carboxyvinyl)-3-phosphoshikimate + phosphate [RHEA:21256]
Step 7 of 7: chorismate synthase (EC 4.2.3.5). Genes: aroC (MSTE_02793, A0A1Z4EYV6)
  5-O-(1-carboxyvinyl)-3-phosphoshikimate = chorismate + phosphate [RHEA:21020]
